Phytohormone action > auxin > conjugation and degradation > SAM dependent carboxyl methyltransferase (IAMT1)
Oryza sativa Kitaake, MapMan bin assignment (PLAZA 5.0)

Identifier: 11.2.3.3
Parent bin: Phytohormone action > auxin > conjugation and degradation

Genes assigned to this bin (6):
- OsKitaake04g298700
- OsKitaake04g299900
- OsKitaake04g300100
- OsKitaake04g300200
- OsKitaake06g136766
- OsKitaake06g136900
